Organism: Rosa chinensis
Source: RchinensisCyc enzyme list, placed on PMN pathways by enzyme name (computationally predicted pathway/genome database)

Reaction steps:
1. starch + n ATP + n H2O => a 6-phosphogluco-amylopectin + n AMP + n phosphate (EC 2.7.9.4)
   no enzyme is linked to this step in the database
2. a 6-phosphogluco-amylopectin + n ATP + n H2O => a 6-phosphogluco-3-phosphogluco-amylopectin + n AMP + n phosphate (EC 2.7.9.5)
   enzyme: 6-phosphoglucan starch, water dikinase, encoded by RcHm_v2.0_Chr4g0411211
3. a 6-phosphogluco-3-phosphogluco-amylopectin + n H2O => an exposed unphosphorylated, unbranched malto-oligosaccharide tail on amylopectin + n phosphate (EC 3.1.3)
   enzyme: 6-phosophogluco-3-phosphogluco-starch phosphatase, encoded by RcHm_v2.0_Chr2g0172111, RcHm_v2.0_Chr2g0172181, RcHm_v2.0_Chr1g0336591
4. a 6-phosphogluco-amylopectin + n H2O => an exposed unphosphorylated, unbranched malto-oligosaccharide tail on amylopectin + n phosphate (EC 3.1.3)
   enzyme: 6-phosophogluco-starch phosphatase, encoded by RcHm_v2.0_Chr2g0172111, RcHm_v2.0_Chr2g0172181, RcHm_v2.0_Chr1g0336591
   follows step 1
5. an exposed unphosphorylated, unbranched malto-oligosaccharide tail on amylopectin + n H2O => maltose + an exposed unphosphorylated, (α-1,6)-branched malto-oligosaccharide tail on amylopectin (EC 3.2.1.2)
   no enzyme is linked to this step in the database
   follows step 3
6. an exposed unphosphorylated, (α-1,6)-branched malto-oligosaccharide tail on amylopectin + n H2O => amylopectin + n linear malto-oligosaccharide (EC 3.2.1.68)
   no enzyme is linked to this step in the database
   follows step 7
7. a linear malto-oligosaccharide + H2O => a linear malto-oligosaccharide + maltose (EC 3.2.1.2)
   no enzyme is linked to this step in the database
8. a glucan + maltotriose <=> a glucan + D-glucopyranose (EC 2.4.1.25)
   no enzyme is linked to this step in the database
9. an exposed unphosphorylated, unbranched malto-oligosaccharide tail on amylopectin + n H2O => amylopectin + maltose (EC 3.2.1.2)
   no enzyme is linked to this step in the database
   follows step 3, 4

Genes (4): RcHm_v2.0_Chr4g0411211, RcHm_v2.0_Chr2g0172111, RcHm_v2.0_Chr2g0172181, RcHm_v2.0_Chr1g0336591

This is the pathway starch degradation II

Identifier: PWY-6724
Synonyms: starch mobilization in chloroplast stroma; transitory starch degradation in chloroplast stroma; starch degradation in chloroplast stroma
Pathway class: Starch Degradation
Linked pathways: starch -> starch biosynthesis; D-GLUCOSE -> to cytosol -> sucrose biosynthesis I (from photosynthesis)
Evidence in the reference record: computational, experimental
References: PMID 12508068, 10907795, 15286293, 20443193, 11468361, 9750347, 9761796, 11359613, 12508060, 10652124, 20192737, 17631522, 20018599, 19141707

Summary (from the reference record of this pathway):
General Background Plants accumulate and mobilize starch in both photosynthetic tissue (leaves) and non-photosynthetic storage tissues (such as tuber and seed endosperm). In leaves, starch is synthesized during the light period and is degraded during the dark period. In storage tissues, starch is degraded during tuber sprouting and seed germinating. Except for seed endosperm where starch degradation occurs in an acellular tissue, starch degradation generally occurs in the plastids (chloroplast of leaves and amyloplast of tubers) where starch accumulates. Isoforms of the starch degradation enzymes are also found and in many cases abundant in extra-plastidic subcellular locations in leaves and tubers. Their physiological functions are not well understood [PMID 20192737]. About This Pathway In leaves, starch biosynthesis leads to the formation of granules in the chloroplast stroma during the light period and the granules are degraded during the dark period. The starch granules have very complex structures. Starch is composed of two different polyglucan chains, amylopectins and α-amyloses. The amylopectin chains form double helices that are tightly packed in layers of crystalline lamellae. Starch degradation must proceed from the outside of these granules and requires the disruption of the tight association between amylopectin chains [PMID 20192737]. Recent work has helped to reveal multiple enzymes that are involved in making the exterior polyglucan chains on the starch polymers more accessible to hydrolytic degradation. Notably, in Arabidopsis two enzymes, glucan, water dikinase (GWD) [PMID 16914145, 17666166] and phosphoglucan, water dikinase (PWD) [PMID 15686522, 15618411] sequentially catalyze the addition of phosphate to the C6 and then the C3 residues of glucosyl residues in the amylopectin chains to move them from an insoluble to a soluble state [PMID 19325165, 20192737]. The SEX4 glucan phosphatase can help to make these soluble chains better substrates for the hydrolytic activity of β-amylases by removing the phosphates residues [PMID 20192737]. β-amylases such as BAM3 remove maltose units from the α-1,4-linked unbranched chains of the amylopectin. Maltose is then transported out of the chloroplast for inclusion in various cytosolic sugar metabolism pathways. As BAM3 and other chloroplastic β-amylases release maltose from the exposed chains, they eventually encounter branch points introduced by α-1,6-linked glucosyl residues. Glucoses linked in this manner are not substrates for β-amylases so these enzymes cannot act on the exposed chains again until a debranching enzyme, such as isoamylase 3 (ISA3) removes the α-1,6 linkages. Chloroplastic β-amylases can then continue to release maltose units for export. Malto-oligosaccharide chains containing fewer than four glucosyl residues can be acted on by DPE1 or other chloroplastic disproportionating enzymes to release glucose. This glucose is also be transported to the cytosol for use in sugar metabolism [PMID 20192737]. Though it is not depicted in this pathway, Chloroplastic β-amylases enzymes also likey act on any α-1,4-linked-malto-oligosaccharide chains that are free in the stroma that contain at least four glucose residues [PMID 20192737]. In some species, including Chlamydomonas reinhardtii [PMID 17018036]and Oryza sativa (rice) [PMID 18621947], the malto-oligosaccharides may also be broken down to α-D-glucose 1-phosphate by malto-oligosaccharide phosphorylase enzymes (see reaction). Although a chloroplastic enzyme with this activity can be found in Arabidopsis (PHS1), there is no evidence that it actually participates in starch degradation in that species [PMID 15173560]. In general, the potential in planta role of these enzymes in starch degradation remains a matter of on-going debate and investigation [PMID 20192737].
